Organism: Campylobacter curvus 525.92. Proteins placed by automatic annotation (unreviewed entries).

Sub-pathway: 5-phospho-alpha-D-ribose 1-diphosphate from D-ribose 5-phosphate (route I)
Step 1 of 1: ribose-phosphate diphosphokinase (EC 2.7.6.1). Genes: prs (CCV52592_1446, A7GZX0)
  D-ribose 5-phosphate + ATP = 5-phospho-alpha-D-ribose 1-diphosphate + AMP + H(+) [RHEA:15609]

Pathway: 5-phospho-alpha-D-ribose 1-diphosphate biosynthesis (metabolic intermediate biosynthesis) in Campylobacter curvus 525.92.
